Organism: Aquimarina spongiae. Proteins placed by automatic annotation (unreviewed entries).

Sub-pathway: 1,4-dihydroxy-2-naphthoate from chorismate
Step 2 of 7: 2-succinyl-5-enolpyruvyl-6-hydroxy-3-cyclohexene-1-carboxylic-acid synthase (EC 2.2.1.9). Genes: menD (SAMN04488508_101369, A0A1M6AM75)
  isochorismate + 2-oxoglutarate + H(+) = 5-enolpyruvoyl-6-hydroxy-2-succinyl-cyclohex-3-ene-1-carboxylate + CO2 [RHEA:25593]
Step 6 of 7: 1,4-dihydroxy-2-naphthoyl-CoA synthase (EC 4.1.3.36). Genes: menB (SAMN04488508_101374, A0A1M6AMJ7)
  2-succinylbenzoyl-CoA + H(+) = 1,4-dihydroxy-2-naphthoyl-CoA + H2O [RHEA:26562]

Pathway: 1,4-dihydroxy-2-naphthoate biosynthesis (quinol/quinone metabolism) in Aquimarina spongiae.
